Organism: Schrenkiella parvula
Source: MapMan bin assignment (PLAZA 5.0)

Genes assigned to this bin (1):
- Sp3g20780

MapMan bin: DNA damage response > nonhomologous end-joining (NHEJ) repair > LIG4-XRCC4 ligase complex > component XRCC4
Identifier: 14.4.3.2
Parent bin: DNA damage response > nonhomologous end-joining (NHEJ) repair > LIG4-XRCC4 ligase complex
